Lactobacillus acidifarinae DSM 19394 (Tjmoutinho/Lactobacillus): Glyoxylate and dicarboxylate metabolism
Organism: Levilactobacillus acidifarinae DSM 19394 = JCM 15949
7 reactions and 7 genes.
The model file names no subsystems; reactions are grouped by the subsystem or pathway that their identifiers have in BiGG, VMH, KEGG or MetaCyc, so a group may be only a fragment of its pathway.

1. (R)-Glycerate:NAD+ oxidoreductase (rxn01280_c), EC 1.1.1.60
   NAD + Glycerate <=> NADH + H+ + Tartronate semialdehyde  (cytosol)
   Genes: 1423715_._3_._peg_._1312 or 1423715_._3_._peg_._1312

2. (R)-Glycerate:NADP+ oxidoreductase (rxn01281_c), EC 1.1.1.60
   NADP + Glycerate <=> NADPH + H+ + Tartronate semialdehyde  (cytosol)
   Genes: 1423715_._3_._peg_._1312 or 1423715_._3_._peg_._1312

3. (R,R)-tartrate hydro-lyase (oxaloacetate-forming) (rxn00245_c), EC 4.2.1.32
   Tartrate => H2O + Oxaloacetate  (cytosol)
   Genes: 1423715_._3_._peg_._2810 or 1423715_._3_._peg_._2809

4. Glycolate:NADP+ oxidoreductase (rxn00324_c), EC 1.1.1.26, 1.1.1.79
   NADP + Glycolate <=> NADPH + Glyoxalate + H+  (cytosol)
   Genes: 1423715_._3_._peg_._1528 and 1423715_._3_._peg_._1528

5. Glycolate:NAD+ oxidoreductase (rxn00512_c), EC 1.1.1.26, 1.1.1.29, 1.1.99.14
   NAD + Glycolate <=> NADH + Glyoxalate + H+  (cytosol)
   Genes: (1423715_._3_._peg_._1528 and 1423715_._3_._peg_._1528) or 1423715_._3_._peg_._1528

6. Glycolate:oxygen 2-oxidoreductase (rxn00333_c), EC 1.1.3.15
   O2 + Glycolate => H2O2 + Glyoxalate  (cytosol)
   Genes: 1423715_._3_._peg_._2747

7. hydroxypyruvate carboxy-lyase (glycolaldehyde-forming) (rxn01014_c), EC 4.1.1.40
   H+ + Hydroxypyruvate <=> CO2 + Glycolaldehyde  (cytosol)
   Genes: 1423715_._3_._peg_._1740 or 1423715_._3_._peg_._573

Genes: 1423715_._3_._peg_._1312, 1423715_._3_._peg_._2810, 1423715_._3_._peg_._2809, 1423715_._3_._peg_._1528, 1423715_._3_._peg_._2747, 1423715_._3_._peg_._1740, 1423715_._3_._peg_._573